# D-Amino acid metabolism - Sinorhizobium sojae
KEGG pathway esj00470
Organism: Sinorhizobium sojae (Prokaryotes > Bacteria > Alphaproteobacteria > Sinorhizobium)
Projected from a reference pathway through KEGG orthologs, so not all of it need apply to this organism.
Class: Metabolism > Metabolism of other amino acids

Hydroxyproline degradation, trans-4-hydroxy-L-proline => 2-oxoglutarate (module M00948, partly present):
(1) Hydroxyproline <=> cis-4-Hydroxy-D-proline (R03296, EC 5.1.1.8). Catalysed by 4-hydroxyproline epimerase: SJ05684_b60020.
(2) cis-4-Hydroxy-D-proline => 1-Pyrroline-4-hydroxy-2-carboxylate. Reaction R11428. No gene is listed for this step.
(3) 1-Pyrroline-4-hydroxy-2-carboxylate => 2,5-Dioxopentanoate. 1-Pyrroline-4-hydroxy-2-carboxylate + H2O <=> 2,5-Dioxopentanoate + Ammonia (R02280, EC 3.5.4.22). Catalysed by 1-pyrroline-4-hydroxy-2-carboxylate deaminase: SJ05684_b60040.
(4) 2,5-Dioxopentanoate => 2-Oxoglutarate. Reaction R00264. No gene is listed for this step.

Further reactions:
D-Ornithine <=> 5-Amino-2-oxopentanoic acid. D-Ornithine + 2-Oxo acid <=> 5-Amino-2-oxopentanoic acid + D-Amino acid (R02459, EC 2.6.1.21). Catalysed by D-alanine transaminase: SJ05684_c13080.
D-Arginine <=> 5-Guanidino-2-oxopentanoate. D-Arginine + 2-Oxo acid <=> 5-Guanidino-2-oxopentanoate + D-Amino acid (R02924, EC 2.6.1.21). Catalysed by D-alanine transaminase: SJ05684_c13080.
L-Alanine <=> D-Alanine (R00401, EC 5.1.1.1). Catalysed by alanine racemase: SJ05684_c07730, SJ05684_c17920.
D-Alanine <=> Pyruvate. D-Alanine + 2-Oxoglutarate <=> Pyruvate + D-Glutamate (R01148, EC 2.6.1.21). Catalysed by D-alanine transaminase: SJ05684_c13080.
D-Alanine => D-Alanyl-D-alanine. ATP + 2 D-Alanine <=> ADP + Orthophosphate + D-Alanyl-D-alanine (R01150, EC 6.3.2.4). Catalysed by D-alanine-D-alanine ligase: SJ05684_c22540.
D-Alanine <=> Pyruvate. D-Amino acid + Pyruvate <=> 2-Oxo acid + D-Alanine (R01344, EC 2.6.1.21). Catalysed by D-alanine transaminase: SJ05684_c13080.
L-Aspartate <=> D-Aspartate (R00491, EC 5.1.1.13). Catalysed by aspartate racemase: SJ05684_c21140.
D-Glutamine => D-Glutamate. D-Glutamine + H2O <=> D-Glutamate + Ammonia (R01579, EC 3.5.1.2). Catalysed by glutaminase: SJ05684_c16700; phosphoribosylformylglycinamidine synthase subunit PurQ / glutaminase: SJ05684_c16530.
D-Glutamate => 5-Oxo-D-proline. D-Glutamate <=> 5-Oxo-D-proline + H2O (R01583, EC 4.2.1.48). Catalysed by D-glutamate cyclase: SJ05684_a37780.
D-Glutamate => UDP-N-acetylmuramoyl-L-alanyl-D-glutamate. ATP + UDP-N-acetylmuramoyl-L-alanine + D-Glutamate <=> ADP + Orthophosphate + UDP-N-acetylmuramoyl-L-alanyl-D-glutamate (R02783, EC 6.3.2.9). Catalysed by UDP-N-acetylmuramoylalanine--D-glutamate ligase: SJ05684_c22600.
N-Acetyl-D-glutamate <=> N-Acetyl-L-glutamate (R13097, EC 5.1.1.25). Catalysed by L-Ala-D/L-Glu epimerase / N-acetyl-D-glutamate racemase: SJ05684_c17400.
L-Glutamate <=> D-Glutamate (R00260, EC 5.1.1.3). Catalysed by glutamate racemase: SJ05684_c16740.
D-Phenylalanine => Phenylpyruvate. D-Phenylalanine + H2O + Quinone <=> Phenylpyruvate + Ammonia + Hydroquinone (R01374, EC 1.4.5.1). Catalysed by D-amino-acid dehydrogenase: SJ05684_c17930.
D-Phenylalanine <=> Phenylpyruvate. D-Phenylalanine + 2-Oxoglutarate <=> Phenylpyruvate + D-Glutamate (R01582, EC 2.6.1.21). Catalysed by D-alanine transaminase: SJ05684_c13080.
LL-2,6-Diaminoheptanedioate <=> meso-2,6-Diaminoheptanedioate (R02735, EC 5.1.1.7). Catalysed by diaminopimelate epimerase: SJ05684_c32700.
meso-2,6-Diaminoheptanedioate => L-Lysine. meso-2,6-Diaminoheptanedioate <=> L-Lysine + CO2 (R00451, EC 4.1.1.20). Catalysed by diaminopimelate decarboxylase: SJ05684_a40730, SJ05684_b45310, SJ05684_c26660.
D-Lysine => 6-Amino-2-oxohexanoate. D-Lysine + 2-Oxo acid <=> 6-Amino-2-oxohexanoate + D-Amino acid (R02851, EC 2.6.1.21). Catalysed by D-alanine transaminase: SJ05684_c13080.

Compounds on the reference map, across all species:
Pyruvate; L-Glutamate; 2-Oxoglutarate; Oxaloacetate; Glycine; L-Alanine; L-Lysine; L-Aspartate; L-Arginine; L-Glutamine; L-Serine; L-Methionine; L-Ornithine; L-Phenylalanine; Acetaldehyde; L-Cysteine; D-Alanine; Putrescine; L-Histidine; L-Proline; Phenylpyruvate; L-Threonine; D-Glutamate; D-Aspartate; 5-Aminopentanoate; 2,5-Dioxopentanoate; D-Ornithine; N-Acetyl-L-glutamate; LL-2,6-Diaminoheptanedioate; meso-2,6-Diaminoheptanedioate; UDP-N-acetylmuramoyl-L-alanyl-D-glutamate; D-Lysine; D-Serine; D-Proline; D-Arginine; D-Cysteine; D-Glutamine; D-Threonine; D-Methionine; D-Alanyl-D-alanine; 5-Amino-2-oxopentanoic acid; Hydroxyproline; 4-Methylthio-2-oxobutanoic acid; Bacitracin; Cadaverine; D-Lombricine; 5-Oxo-D-proline; D-Phenylalanine; N-Phospho-D-lombricine; 6-Amino-2-oxohexanoate; 2-Amino-4-oxopentanoic acid; cis-4-Hydroxy-D-proline; 1-Pyrroline-2-carboxylate; 5-Guanidino-2-oxopentanoate; 5-D-Glutamyl-D-glutamyl-peptide; (2R,4S)-2,4-Diaminopentanoate; O-D-Alanyl-poly(ribitol phosphate); 1-Pyrroline-4-hydroxy-2-carboxylate; D-Alanyl-alanyl-poly(glycerolphosphate); (2R,5S)-2,5-Diaminohexanoate; N-Acetyl-D-phenylalanine; 2-Amino-5-oxohexanoate; Linatine; 2-Oxo-4-hydroxy-5-aminovalerate; Pyrrole-2-carboxylate; D-Histidine; Staphylopine; (2S)-2-Amino-4-{[(1R)-1-carboxy-2-(1H-imidazol-4-yl)ethyl]amino}butanoate; N-Acetyl-D-glutamate

Related pathways:
Glycolysis / Gluconeogenesis; Citrate cycle (TCA cycle); Alanine, aspartate and glutamate metabolism; Glycine, serine and threonine metabolism; Cysteine and methionine metabolism; Lysine biosynthesis; Lysine degradation; Arginine and proline metabolism; Histidine metabolism; Phenylalanine metabolism; Peptidoglycan biosynthesis; Pyruvate metabolism
